Clusters of the STRING functional association network
Organism: Equus caballus

PGBD-like superfamily, and Protease inhibitor I35 (TIMP): MMP15, MMP3, MMP14, MMP17, MMP9, TIMP1, SPP1, TIMP3, MMP7, HBEGF, LOC100069257, MMP2, ENSECAP00000030780, ENSECAP00000030835, CD44, LOC100070087, TIMP4, ENSECAP00000046241, TIMP2, MMP16
PGBD-like superfamily, and Protease inhibitor I35 (TIMP): MMP15, MMP3, MMP14, MMP17, MMP9, TIMP1, SPP1, TIMP3, MMP7, HBEGF, MMP2, CD44, TIMP4, TIMP2, MMP16
Metalloenzyme inhibitor, and Hemopexin, conserved site: MMP3, MMP14, MMP9, TIMP1, TIMP3, MMP2, TIMP2
Domain of unknown function (DUF3377), and ERBB2-ERBB4 signaling pathway: MMP15, MMP17, HBEGF, TIMP4, MMP16
Peptidase S8 pro-domain, and Acrosomal vesicle exocytosis: PCSK5, MMP11, SCG5, SYT6, PCSK7, PCSK4
ECM-receptor interaction: LAMC3, DSPP, ITGA9, LAMB3, LAMB1, THBS1, ITGB4, COL4A4, CD63, THBS3, TNR, LAMA4, THBS4, COL4A1, THBS2, LAMB2, ITGB6, LAMC1, ITGA2, LAMA2, TNXB, CD47, ITGA10, LAMC2, CD36, SGCA, NID2, TNC, LAMA5, LAMA3, ITGA11, LAMA1, ITGAV, COL4A2, ITGB1, COL17A1, ITGA5, COL4A5, ITGA6, COL4A6, HSPG2, COL4A3
Laminin interactions, and Integrin: LAMC3, DSPP, ITGA9, LAMB3, LAMB1, ITGB4, COL4A4, CD63, TNR, LAMA4, COL4A1, LAMB2, ITGB6, LAMC1, ITGA2, LAMA2, TNXB, ITGA10, LAMC2, NID2, TNC, LAMA5, LAMA3, ITGA11, LAMA1, ITGAV, COL4A2, ITGB1, COL17A1, ITGA5, COL4A5, ITGA6, COL4A6, HSPG2, COL4A3
Laminin interactions, and Collagen IV, non-collagenous: LAMC3, LAMB3, LAMB1, ITGB4, COL4A4, CD63, LAMA4, COL4A1, LAMB2, LAMC1, ITGA2, LAMA2, ITGA10, LAMC2, NID2, LAMA5, LAMA3, ITGA11, LAMA1, COL4A2, ITGB1, COL17A1, ITGA5, COL4A5, ITGA6, COL4A6, HSPG2, COL4A3
Laminin interactions, and Integrin alpha-2: LAMB3, LAMB1, ITGB4, CD63, LAMA4, LAMB2, LAMC1, LAMA2, ITGA10, LAMC2, LAMA5, LAMA3, ITGA11, LAMA1, ITGB1, COL17A1, ITGA5, ITGA6
Laminin interactions, and Collagen binding involved in cell-matrix adhesion: LAMB1, CD63, LAMA4, LAMB2, LAMC1, LAMA2, ITGA10, LAMA5, ITGA11, LAMA1, ITGB1, ITGA5
laminin-1 complex, and Laminin B domain: LAMB1, LAMC1, LAMA2, ITGA10, LAMA1
Integrin alpha5-beta1 complex, and Integrin alpha11-beta1 complex: CD63, LAMA4, ITGA11, ITGB1, ITGA5
Anchoring fibril formation, and Nail development: LAMB3, ITGB4, LAMC2, LAMA3, ITGA6
Collagen IV, non-collagenous: COL4A4, COL4A1, COL4A2, COL4A5, COL4A6, COL4A3
Mixed, incl. Integrin alphav-beta6 complex, and Tenascin complex: DSPP, ITGA9, TNR, ITGB6, TNXB, TNC, ITGAV
TSP type-3 repeat, and Integrin alpha3-beta1 complex: THBS1, THBS3, THBS4, THBS2, CD47, CD36, SGCA
Mixed, incl. Cell-extracellular matrix interactions, and Alpha-catenin/vinculin-like superfamily: FERMT1, FN1, CTNNA3, FERMT3, FLNA, FBLIM1, VCL, ITGA8, VTN, RSU1, SORBS3, PELO, TLN1, ITGB3, ITGB8, PARVG, FERMT2, ITGA2B, TLN2, CTNNA1, ILK, LIMS2, ITGB5, ACTN1, PARVA, ZYX, ACTN4, PXN, PARVB, FLNC, LPXN, LIMS1, FLNB, SORBS1
Histone H2B conserved C-terminal lysine ubiquitination, and HULC complex: RNF40, RNF20, H2BW1, WAC, UBE2A
Mixed, incl. Alpha-catenin/vinculin-like superfamily, and Integrin domain superfamily: FN1, CTNNA3, FERMT3, FLNA, FBLIM1, VCL, ITGA8, VTN, SORBS3, PELO, TLN1, ITGB3, ITGB8, FERMT2, ITGA2B, TLN2, CTNNA1, ITGB5, ACTN1, ZYX, ACTN4, PXN, FLNC, FLNB, SORBS1
Mixed, incl. Integrin domain superfamily, and Filamin family: FN1, FERMT3, FLNA, FBLIM1, VCL, ITGA8, VTN, SORBS3, PELO, TLN1, ITGB3, ITGB8, FERMT2, ITGA2B, TLN2, ITGB5, PXN, FLNC, FLNB, SORBS1
Integrin domain superfamily, and Alpha-catenin/vinculin-like superfamily: FN1, FERMT3, VCL, ITGA8, VTN, SORBS3, PELO, TLN1, ITGB3, ITGB8, ITGA2B, TLN2, ITGB5, PXN, SORBS1
Talin, central, and Paxillin family: VCL, TLN1, TLN2, ITGB5, PXN
Syndecan interactions, and Integrin alpha cytoplasmic region: FN1, FERMT3, ITGA8, VTN, ITGB3, ITGB8, ITGA2B
Filamin family, and Kindlin/fermitin: FLNA, FBLIM1, FERMT2, FLNC, FLNB
Alpha-catenin, and Smooth muscle contractile fiber: CTNNA3, CTNNA1, ACTN1, ZYX, ACTN4
Parvin, and LIM and senescent cell antigen-like-containing domain protein 1-4-like: RSU1, PARVG, ILK, PARVA, PARVB, LIMS1
Mixed, incl. Leukocyte tethering or rolling, and Intercellular adhesion molecule/vascular cell adhesion molecule: ICAM2, ITGAE, SELE, ITGAL, ITGA4, SELP, ITGB7, ITGAM, SELL, ITGAD, ICAM3, CD34, VCAM1, ENSECAP00000031654, MADCAM1, ICAM1, ITGB2
Integrin alpha cytoplasmic region, and Intercellular adhesion molecule, N-terminal: ICAM2, ITGAE, ITGAL, ITGA4, ITGB7, ITGAM, ITGAD, ICAM3, MADCAM1, ICAM1, ITGB2
Intercellular adhesion molecule, N-terminal, and Memory T cell extravasation: ICAM2, ITGAL, ITGAM, ICAM1, ITGB2
Selectin superfamily, and CD24 protein: SELE, SELP, SELL, CD34, VCAM1, ENSECAP00000031654
Mixed, incl. Zinc finger, UBR-type, and E3 ubiquitin-protein ligase HECTD1/TRIP12-like: UBE4B, UBR1, UBR5, UBR2, KCMF1, UBE3C, UBR4, UBR3, HECTD1, HUWE1, UBE2B, TRIP12
Mixed, incl. CSPG repeat, and Serpin B9/maspin: C1QTNF7, FRAS1, NPNT, FREM1, ADAMTSL1, FREM2, SERPINA12, SERPINB8
Putative zinc finger in N-recognin, a recognition component of the N-end rule pathway, and HUWE1/REV1, ubiquitin-binding motif: UBR1, UBR5, UBR2, HUWE1, UBE2B, TRIP12
Mixed, incl. Tetraspanin/Peripherin, and Calcium/phospholipid-binding: CAVIN3, CD9, LDOC1, CD81, LGALS1, FBXL13, S100A4, TSPAN9, VWCE, FLOT2, CD151, TSPAN4, CD53, ANXA1, ANXA3, S100A11, S100A10, ANXA11, CAV3, PDCD6, ANXA13, FLOT1, CD19, TSPAN32, TSPAN31, SDCBP, ANXA4, ANXA5, CAVIN1, ANXA2R, TSPAN16, CD82, CD37, TSPAN14, CAV2, AHNAK, ADAM12, EIF4E1B, PDCD6IP, CAV1, TSPAN10, ANXA6, PTGFRN, ANXA2, TSPAN19, TSPAN17, ANXA7
Tetraspanin, animals, and Tetraspanin, conserved site: CD9, CD81, FBXL13, CD151, TSPAN4, CD53, ANXA11, PDCD6, CD19, TSPAN32, TSPAN31, SDCBP, TSPAN16, CD82, CD37, TSPAN14, EIF4E1B, PDCD6IP, TSPAN10, PTGFRN, TSPAN19, TSPAN17, ANXA7
Tetraspanin, conserved site, and ALIX V-shaped domain: CD9, CD81, CD151, TSPAN4, CD53, ANXA11, PDCD6, CD19, SDCBP, CD82, CD37, TSPAN14, PDCD6IP, PTGFRN, ANXA7
Myoblast fusion involved in skeletal muscle regeneration, and B cell proliferation involved in immune response: CD9, CD81, CD151, CD19, CD82
Mixed, incl. ALIX V-shaped domain, and Syndecan binding: TSPAN4, PDCD6, SDCBP, TSPAN14, PDCD6IP, PTGFRN
Tetraspanin, animals: TSPAN32, TSPAN31, TSPAN16, EIF4E1B, TSPAN19
Mixed, incl. Calcium/phospholipid-binding, and Membrane raft assembly: CAVIN3, LGALS1, S100A4, FLOT2, ANXA1, S100A11, S100A10, CAV3, ANXA13, FLOT1, ANXA4, ANXA5, CAVIN1, ANXA2R, CAV2, AHNAK, CAV1, ANXA6, ANXA2
